Adenosylcobalamin biosynthesis in Nonomuraea endophytica

Class: Cofactor biosynthesis. Proteins placed by automatic annotation (unreviewed entries).

Sub-pathway: cob(II)yrinate a,c-diamide from precorrin-2 (aerobic route)
Step 9 of 10: hydrogenobyrinic acid a,c-diamide synthase (glutamine-hydrolyzing) (EC 6.3.5.9). Genes: cobB (HNR40_008169, A0A7W8EKS8)
  hydrogenobyrinate + 2 L-glutamine + 2 ATP + 2 H2O = hydrogenobyrinate a,c-diamide + 2 L-glutamate + 2 ADP + 2 phosphate + 2 H(+) [RHEA:12544]

Sub-pathway: adenosylcobalamin from cob(II)yrinate a,c-diamide
Step 2 of 7: corrinoid adenosyltransferase (EC 2.5.1.17). Genes: HNR40_005418 (A0A7W8EIS0)
  2 cob(II)alamin + reduced [electron-transfer flavoprotein] + 2 ATP = 2 adenosylcob(III)alamin + 2 triphosphate + oxidized [electron-transfer flavoprotein] + 3 H(+) [RHEA:28671]
  2 cob(II)yrinate a,c diamide + reduced [electron-transfer flavoprotein] + 2 ATP = 2 adenosylcob(III)yrinate a,c-diamide + 2 triphosphate + oxidized [electron-transfer flavoprotein] + 3 H(+) [RHEA:11528]
Step 5 of 7: adenosylcobinamide-phosphate guanylyltransferase (EC 2.7.7.62); adenosylcobinamide kinase (EC 2.7.1.156). Genes: HNR40_008025 (A0A7W8AAF1)
  adenosylcob(III)inamide phosphate + GTP + H(+) = adenosylcob(III)inamide-GDP + diphosphate [RHEA:22712]
  adenosylcob(III)inamide + GTP = adenosylcob(III)inamide phosphate + GDP + H(+) [RHEA:15765]
  adenosylcob(III)inamide + ATP = adenosylcob(III)inamide phosphate + ADP + H(+) [RHEA:15769]
Step 7 of 7: adenosylcobinamide-GDP ribazoletransferase (EC 2.7.8.26). Genes: cobS (HNR40_008020, A0A7W8EIY2)
  alpha-ribazole + adenosylcob(III)inamide-GDP = adenosylcob(III)alamin + GMP + H(+) [RHEA:16049]
  alpha-ribazole 5'-phosphate + adenosylcob(III)inamide-GDP = adenosylcob(III)alamin 5'-phosphate + GMP + H(+) [RHEA:23560]

Not placed at a step:
Other members. Genes: HNR40_001716 (A0A7W7ZYN7), cobD (HNR40_001767, A0A7W7ZYS2), HNR40_008163 (A0A7W8AAI1), HNR40_008162 (A0A7W8AAK3), HNR40_008165 (A0A7W8ABR7), HNR40_008166 (A0A7W8ACH8), HNR40_008164 (A0A7W8ADC8), cobQ (HNR40_001765, A0A7W8EEH1)
